# Cysteine and methionine metabolism - Leisingera caerulea
KEGG pathway lcae00270
Organism: Leisingera caerulea (Prokaryotes > Bacteria > Alphaproteobacteria > Leisingera)
The steps and any description are KEGG's general ones. This genome's genes are matched to them by orthology.
Class: Metabolism > Amino acid metabolism

Cysteine biosynthesis, serine => cysteine (module M00021, complete in this genome):
1. L-Serine <=> O-Acetyl-L-serine. L-Serine + Acetyl-CoA <=> O-Acetyl-L-serine + CoA (R00586, EC 2.3.1.30). Catalysed by serine O-acetyltransferase: cysE (K3721_07775).
2. O-Acetyl-L-serine + Hydrogen sulfide => L-Cysteine. O-Acetyl-L-serine + Hydrogen sulfide <=> L-Cysteine + Acetate (R00897, EC 2.5.1.47). Catalysed by cysteine synthase: K3721_07780.

Methionine biosynthesis, aspartate => homoserine => methionine (module M00017, partly present):
1. L-Aspartate => 4-Phospho-L-aspartate. ATP + L-Aspartate <=> ADP + 4-Phospho-L-aspartate (R00480, EC 2.7.2.4). Catalysed by aspartate kinase: K3721_04220, K3721_05475.
2. 4-Phospho-L-aspartate => L-Aspartate 4-semialdehyde. L-Aspartate 4-semialdehyde + Orthophosphate + NADP+ <=> 4-Phospho-L-aspartate + NADPH + H+ (R02291, EC 1.2.1.11). Catalysed by aspartate-semialdehyde dehydrogenase: K3721_16400.
3. L-Aspartate 4-semialdehyde <=> L-Homoserine. L-Homoserine + NAD+ <=> L-Aspartate 4-semialdehyde + NADH + H+ (R01773, EC 1.1.1.3). Catalysed by homoserine dehydrogenase: K3721_12265. Alternatively: L-Homoserine + NADP+ <=> L-Aspartate 4-semialdehyde + NADPH + H+ (R01775, EC 1.1.1.3). Catalysed by homoserine dehydrogenase: K3721_12265.
4. L-Homoserine <=> O-Succinyl-L-homoserine. Succinyl-CoA + L-Homoserine <=> CoA + O-Succinyl-L-homoserine (R01777, EC 2.3.1.46). Catalysed by homoserine O-succinyltransferase/O-acetyltransferase: metA (K3721_09200).
5. O-Succinyl-L-homoserine => L-Cystathionine. Reaction R03260. No gene is listed for this step.
6. From the product of step 3: L-Homoserine => O-Phospho-L-homoserine. Reaction R01771. No gene is listed for this step.
7. O-Phospho-L-homoserine => L-Cystathionine. Reaction R13363. No gene is listed for this step.
8. L-Cystathionine => L-Homocysteine. L-Cystathionine + H2O <=> L-Homocysteine + Ammonia + Pyruvate (R01286, EC 4.4.1.13). Catalysed by cysteine-S-conjugate beta-lyase: K3721_00820.
9. L-Homocysteine => L-Methionine. 5-Methyltetrahydrofolate + L-Homocysteine <=> Tetrahydrofolate + L-Methionine (R00946, EC 2.1.1.13). Catalysed by 5-methyltetrahydrofolate--homocysteine methyltransferase: K3721_08360, bmt (K3721_09685).

Methionine degradation (module M00035, partly present):
1. L-Methionine => S-Adenosyl-L-methionine. Orthophosphate + Diphosphate + S-Adenosyl-L-methionine <=> ATP + L-Methionine + H2O (R00177, EC 2.5.1.6). Catalysed by S-adenosylmethionine synthetase: metK (K3721_15390).
2. S-Adenosyl-L-methionine => S-Adenosyl-L-homocysteine. S-Adenosyl-L-methionine + DNA cytosine <=> S-Adenosyl-L-homocysteine + 5-Methylcytosine in DNA (R04858, EC 2.1.1.37). Catalysed by DNA (cytosine-5)-methyltransferase 1: K3721_11630.
3. S-Adenosyl-L-homocysteine => L-Homocysteine. S-Adenosyl-L-homocysteine + H2O <=> Adenosine + L-Homocysteine (R00192, EC 3.13.2.1). Catalysed by adenosylhomocysteinase: ahcY (K3721_17775).
4. L-Serine + L-Homocysteine => L-Cystathionine. Reaction R01290. No gene is listed for this step.

Further reactions:
  S-Adenosyl-L-methionine => S-Adenosylmethioninamine. S-Adenosyl-L-methionine + H+ <=> S-Adenosylmethioninamine + CO2 (R00178, EC 4.1.1.50). Catalysed by S-adenosylmethionine decarboxylase: speD (K3721_09255).
  S-Adenosylmethioninamine => 5'-Methylthioadenosine. S-Adenosylmethioninamine + Putrescine <=> 5'-Methylthioadenosine + Spermidine (R01920, EC 2.5.1.16). Catalysed by spermidine synthase: speE (K3721_09260).
  5'-Methylthioadenosine => S-Methyl-5-thio-D-ribose 1-phosphate. 5'-Methylthioadenosine + Orthophosphate <=> Adenine + S-Methyl-5-thio-D-ribose 1-phosphate (R01402, EC 2.4.2.28). Catalysed by 5'-methylthioadenosine phosphorylase: K3721_12840; purine-nucleoside/S-methyl-5'-thioadenosine phosphorylase / adenosine deaminase: pgeF (K3721_04760).
  S-Methyl-5-thio-D-ribose 1-phosphate <=> S-Methyl-5-thio-D-ribulose 1-phosphate (R04420, EC 5.3.1.23). Catalysed by methylthioribose-1-phosphate isomerase: mtnA (K3721_08460).
  L-Cystathionine <=> L-Cysteine. L-Cystathionine + H2O <=> L-Cysteine + Ammonia + 2-Oxobutanoate (R01001, EC 4.4.1.1). Catalysed by cystathionine gamma-lyase: K3721_20835.
  L-Methionine => Methanethiol. L-Methionine + H2O <=> Methanethiol + Ammonia + 2-Oxobutanoate (R00654, EC 4.4.1.11). Catalysed by methionine-gamma-lyase: K3721_19740.
  Methanethiol => L-Methionine. O-Acetyl-L-homoserine + Methanethiol <=> L-Methionine + Acetate (R00651, EC 2.5.1.49). Catalysed by O-acetylhomoserine (thiol)-lyase: K3721_11855.
  S-Adenosyl-L-methionine => N-Acyl-L-homoserine lactone + 5'-Methylthioadenosine. Acyl-[acyl-carrier protein] + S-Adenosyl-L-methionine <=> Acyl-carrier protein + 5'-Methylthioadenosine + N-Acyl-L-homoserine lactone (R08940, EC 2.3.1.184). Catalysed by acyl homoserine lactone synthase: K3721_03545.
  L-Homoserine => O-Acetyl-L-homoserine. Acetyl-CoA + L-Homoserine <=> CoA + O-Acetyl-L-homoserine (R01776, EC 2.3.1.31). Catalysed by homoserine O-succinyltransferase/O-acetyltransferase: metA.
  O-Acetyl-L-homoserine => L-Homocysteine. O-Acetyl-L-homoserine + Hydrogen sulfide <=> L-Homocysteine + Acetate (R01287, EC 2.5.1.49). Catalysed by O-acetylhomoserine (thiol)-lyase: K3721_11855.
  O-Acetyl-L-homoserine => L-Homocysteine. O-Acetyl-L-homoserine + Thiosulfate + Thioredoxin + H+ <=> L-Homocysteine + Sulfite + Thioredoxin disulfide + Acetate (R02026). Catalysed by O-acetylhomoserine (thiol)-lyase: K3721_11855.
  2-Oxobutanoate <=> (S)-2-Aminobutanoate. (S)-2-Aminobutanoate + 2-Oxoglutarate <=> 2-Oxobutanoate + L-Glutamate (R10991, EC 2.6.1.42). Catalysed by branched-chain amino acid aminotransferase: K3721_03620, K3721_17545, K3721_18000.
  (S)-2-Aminobutanoate => gamma-L-Glutamyl-L-2-aminobutyrate. ATP + L-Glutamate + (S)-2-Aminobutanoate <=> ADP + Orthophosphate + gamma-L-Glutamyl-L-2-aminobutyrate (R10993, EC 6.3.2.2). Catalysed by glutamate---cysteine ligase: K3721_03065.
  gamma-L-Glutamyl-L-2-aminobutyrate => Ophthalmate. ATP + gamma-L-Glutamyl-L-2-aminobutyrate + Glycine <=> ADP + Orthophosphate + Ophthalmate (R10994, EC 6.3.2.3). Catalysed by glutathione synthase: gshB (K3721_15135).
  O-Succinyl-L-homoserine => L-Homocysteine. O-Succinyl-L-homoserine + Hydrogen sulfide <=> L-Homocysteine + Succinate (R01288, EC 2.5.1.-). Catalysed by O-succinylhomoserine sulfhydrylase: metZ (K3721_05445).
  L-Cysteine <=> Pyruvate. L-Cysteine + H2O <=> Hydrogen sulfide + Pyruvate + Ammonia (R00782, EC 4.4.1.1, 4.4.1.13). Catalysed by cystathionine gamma-lyase: K3721_20835; cysteine-S-conjugate beta-lyase: K3721_00820.
  3-Sulfino-L-alanine => 3-Sulfinylpyruvate. 3-Sulfino-L-alanine + 2-Oxoglutarate <=> 3-Sulfinylpyruvate + L-Glutamate (R02619, EC 2.6.1.1). Catalysed by aspartate aminotransferase: K3721_06185; aspartate aminotransferase: K3721_01740.
  Mercaptopyruvate => Pyruvate. Mercaptopyruvate + Thioredoxin <=> Hydrogen sulfide + Pyruvate + Thioredoxin disulfide (R03105, EC 2.8.1.2). Catalysed by thiosulfate/3-mercaptopyruvate sulfurtransferase: sseA (K3721_01735).
  L-Cysteine <=> Mercaptopyruvate. L-Cysteine + 2-Oxoglutarate <=> Mercaptopyruvate + Glutamate (R00896, EC 2.6.1.1). Catalysed by aspartate aminotransferase: K3721_06185; aspartate aminotransferase: K3721_01740.
  L-Cysteate <=> 3-Sulfopyruvate. L-Cysteate + 2-Oxoglutarate <=> 3-Sulfopyruvate + L-Glutamate (R02433, EC 2.6.1.1). Catalysed by aspartate aminotransferase: K3721_06185; aspartate aminotransferase: K3721_01740.
  L-Cysteate => HSO3- + Pyruvate. L-Cysteate + H2O <=> Pyruvate + HSO3- + Ammonia (R07634, EC 4.4.1.25). Catalysed by L-cysteate sulfo-lyase: K3721_05305.
  D-Cysteine => Pyruvate. D-Cysteine + H2O <=> Hydrogen sulfide + Ammonia + Pyruvate (R01874, EC 4.4.1.15). Catalysed by D-cysteine desulfhydrase: K3721_02080.
  L-Cystine => Thiocysteine. L-Cystine + H2O <=> Pyruvate + Ammonia + Thiocysteine (R02408, EC 4.4.1.1, 4.4.1.13). Catalysed by cystathionine gamma-lyase: K3721_20835; cysteine-S-conjugate beta-lyase: K3721_00820.
  L-Serine => Dehydroalanine. L-Serine <=> Dehydroalanine + H2O (R00590, EC 4.3.1.17). Catalysed by L-serine dehydratase: K3721_05290.
  O-Phospho-L-serine <=> 3-Phosphonooxypyruvate. O-Phospho-L-serine + 2-Oxoglutarate <=> 3-Phosphonooxypyruvate + L-Glutamate (R04173, EC 2.6.1.52). Catalysed by phosphoserine aminotransferase: K3721_18570.
  3-Phosphonooxypyruvate <=> 3-Phospho-D-glycerate. 3-Phospho-D-glycerate + NAD+ <=> 3-Phosphonooxypyruvate + NADH + H+ (R01513, EC 1.1.1.95). Catalysed by D-3-phosphoglycerate dehydrogenase / 2-oxoglutarate reductase: serA (K3721_18575).
  O-Phospho-L-serine => L-Cysteine. O-Phospho-L-serine + Hydrogen sulfide <=> L-Cysteine + Orthophosphate (R07274, EC 2.5.1.47). Catalysed by cysteine synthase: K3721_07780.
  L-Methionine S-oxide => L-Methionine. L-Methionine + Thioredoxin disulfide + H2O <=> L-Methionine S-oxide + Thioredoxin (R02025, EC 1.8.4.14). Catalysed by L-methionine (R)-S-oxide reductase: K3721_16890.
  (2R)-3-Sulfolactate <=> 3-Sulfopyruvate. (2R)-3-Sulfolactate + NAD+ <=> 3-Sulfopyruvate + NADH + H+ (R07136, EC 1.1.1.37). Catalysed by malate dehydrogenase: mdh (K3721_03420).
  (2R)-3-Sulfolactate <=> 3-Sulfopyruvate. (2R)-3-Sulfolactate + NADP+ <=> 3-Sulfopyruvate + NADPH + H+ (R07137, EC 1.1.1.338). Catalysed by (2R)-3-sulfolactate dehydrogenase (NADP+): K3721_04360.
  D-Cysteate + H2O <=> Pyruvate + HSO3- + Ammonia (R13759). Catalysed by L-cysteate sulfo-lyase: K3721_05305.

Other genes on the map:
  K3721_09510: cysteine synthase

Modules complete in this genome:
  Cysteine biosynthesis, serine => cysteine (M00021)
